EMBL GEMs Bacillus acidiproducens DSM 23148: Murein Recycling
Organism: Bacillus acidiproducens DSM 23148
11 reactions and 7 genes.
The model file names no subsystems; reactions are grouped by the subsystem or pathway that their identifiers have in BiGG, VMH, KEGG or MetaCyc, so a group may be only a fragment of its pathway.

1. L-alanyl-gamma-glutamate epimerase, EC 5.1.1.20
   L-alanine-D-glutamate <-> L-alanine-L-glutamate  (cytosol)
   Genes: WP_018663919.1

2. L-alanyl-gamma-L-glutamate peptidase, EC 3.4.13.18
   L-alanine-L-glutamate + H2O -> L-Alanine + L-Glutamate  (cytosol)
   Genes: WP_018660580.1

3. Murein D,D-endopeptidase (murein5px4p) (periplasm)
   H2O + Two disacharide linked murein units, pentapeptide crosslinked tetrapeptide (A2pm->D-ala) (middle of chain) -> Two linked disacharide pentapeptide and tetrapeptide murein units (uncrosslinked, middle of chain)  (periplasm)
   Genes: WP_026314604.1

4. Murein D,D-endopeptidase (murein4px4px4p) (periplasm)
   H2O + Three disacharide linked murein units (tetrapeptide crosslinked tetrapeptide (A2pm->D-ala) & tetrapeptide corsslinked tetrapeptide (A2pm->D-ala)) (middle of chain) -> Three disacharide linked murein units (tetrapeptide crosslinked tetrapeptide (A2pm->D-ala), one uncrosslinked tetrapaptide) (middle of chain)  (periplasm)
   Genes: WP_026314604.1

5. Murein lytic transglycosylase (murein4px4p4p) (periplasm)
   Three disacharide linked murein units (tetrapeptide crosslinked tetrapeptide (A2pm->D-ala), one uncrosslinked tetrapaptide) (middle of chain) -> N-Acetyl-D-glucosamine(anhydrous)N-Acetylmuramyl-tetrapeptide + Two disacharide linked murein units, tetrapeptide corsslinked tetrapeptide (A2pm->D-ala) (middle of chain)  (periplasm)
   Genes: WP_018664508.1

6. N-Acetyl-D-glucosamine(anhydrous)N-Acetylmuramyl-tetrapeptide L,D-carboxypeptidase (periplasmic)
   N-Acetyl-D-glucosamine(anhydrous)N-Acetylmuramyl-tetrapeptide + H2O -> D-Alanine + N-Acetyl-D-glucosamine(anhydrous)N-Acetylmuramyl-tripeptide  (periplasm)

7. N-Acetyl-D-glucosamine(anhydrous)N-Acetylmuramyl-tripeptide amidase (periplasm)
   N-Acetyl-D-glucosamine(anhydrous)N-Acetylmuramyl-tripeptide + H2O -> L-alanine-D-glutamate-meso-2,6-diaminoheptanedioate + N-Acetyl-D-glucosamine(anhydrous)N-Acetylmuramic acid  (periplasm)

8. Murein D,D-endopeptidase (murein4px4p) (periplasm)
   H2O + Two disacharide linked murein units, tetrapeptide corsslinked tetrapeptide (A2pm->D-ala) (middle of chain) -> Two linked disacharide tetrapeptide murein units (uncrosslinked, middle of chain)  (periplasm)
   Genes: WP_026314604.1

9. Murein lytic transglycosylase (murein4p4p) (periplasm)
   Two linked disacharide tetrapeptide murein units (uncrosslinked, middle of chain) -> 2 N-Acetyl-D-glucosamine(anhydrous)N-Acetylmuramyl-tetrapeptide  (periplasm)
   Genes: WP_018664508.1

10. Murein L,D-endopeptidase (murein5px3p) (periplasm)
   H2O + Two disacharide linked murein units, pentapeptide corsslinked tripeptide (A2pm->A2pm) (middle of chain) -> Two linked disacharide pentapeptide and tripeptide murein units (uncrosslinked, middle of chain)  (periplasm)
   Genes: WP_018660138.1 or WP_018660752.1 or WP_018662477.1

11. Murein lytic transglycosylase (murein4p3p) (periplasm)
   Two linked disacharide tetrapeptide and tripeptide murein units (uncrosslinked, middle of chain) -> N-Acetyl-D-glucosamine(anhydrous)N-Acetylmuramyl-tripeptide + N-Acetyl-D-glucosamine(anhydrous)N-Acetylmuramyl-tetrapeptide  (periplasm)
   Genes: WP_018664508.1